# OR7G3
Organism: Homo sapiens
Evidence: text mining, prediction, high-throughput screens or automatic expansion of pathway diagrams; not curated as such by hand
Identifier: Q8NG95
Protein name: Olfactory receptor 7G3

Text-mined or predicted regulation:
- Transcription factors without a cited paper, each regulates transcription of OR7G3: CTCF, GATA2 [PAZAR, DoRothEA confidence D]

Intercellular roles and location: cell surface, plasma membrane, receptor, transmembrane